Gene list: KEGG_ACTIN-RELATED_PROTEIN_8
Species: Populus trichocarpa
Database: PlantGSEA
Description: actin-related protein 8

Genes (2):
Potri.008G165000, Potri.010G073600
